RNA processing > mRNA silencing > transacting siRNA pathway > ssRNA polymerase (RDR6)
Durio zibethinus, MapMan bin assignment (PLAZA 5.0)

Identifier: 16.9.1.1
Parent bin: RNA processing > mRNA silencing > transacting siRNA pathway

Genes assigned to this bin (1):
- Duzib168G0655
